L-serine biosynthesis in Nonomuraea diastatica

Class: Amino-acid biosynthesis. Proteins placed by automatic annotation (unreviewed entries).

Sub-pathway: L-serine from 3-phospho-D-glycerate
Step 1 of 3: phosphoglycerate dehydrogenase (EC 1.1.1.95); 2-oxoglutarate reductase (EC 1.1.1.399). Genes: E1294_00090 (A0A4R4X7M3)
  (2R)-3-phosphoglycerate + NAD(+) = 3-phosphooxypyruvate + NADH + H(+) [RHEA:12641]
  (R)-2-hydroxyglutarate + NAD(+) = 2-oxoglutarate + NADH + H(+) [RHEA:49612]
Step 2 of 3: phosphoserine transaminase (EC 2.6.1.52). Genes: serC (E1294_27105, A0A4R4WEZ9)
  O-phospho-L-serine + 2-oxoglutarate = 3-phosphooxypyruvate + L-glutamate [RHEA:14329]
  4-(phosphooxy)-L-threonine + 2-oxoglutarate = (R)-3-hydroxy-2-oxo-4-phosphooxybutanoate + L-glutamate [RHEA:16573]
Step 3 of 3: phosphoserine phosphatase (EC 3.1.3.3). Genes: serB (E1294_32825, A0A4R4WB34)
  O-phospho-D-serine + H2O = D-serine + phosphate [RHEA:24873]
  O-phospho-L-serine + H2O = L-serine + phosphate [RHEA:21208]
